Methylerythritol phosphate pathway

Organism: Ananas comosus
Source: Plant Reactome R-ACO-1119464; GO: isopentenyl diphosphate biosynthetic process, methylerythritol phosphate pathway (GO:0019288)

Inferred computationally, by protein orthology, from the curated rice pathway; names of forms and residue numbers follow that pathway's proteins.

Parent pathway: Cofactor biosyntheses

Steps, following the curated links (steps without a link are placed after those that make their inputs):

Step 1. 1-deoxy-D-xylulose-5-phosphate synthase
GA3P + PYR => 1-deoxy-D-xylulose 5-phosphate + CO2
Location: plastid stroma
Enzyme or catalyst: 1-deoxy-D-xylulose-5-phosphate synthase, 1-deoxy-D-xylulose-5-phosphate synthase activity (EC 2.2.1.7)
Where:
  GA3P = D-glyceraldehyde 3-phosphate(2-)
  PYR = pyruvate
  1-deoxy-D-xylulose-5-phosphate synthase = any of Aco014946.1.path1, LOC109716292

Step 2. 2-C-methyl-D-erythritol-4-phosphate+NADP+->1-deoxy-D-xylulose 5-phosphate+NADPH
1-deoxy-D-xylulose 5-phosphate + NADPH => 2-C-methyl-D-erythritol-4-phosphate + NADP+
Location: plastid stroma
Enzyme or catalyst: LOC109716585, 1-deoxy-D-xylulose-5-phosphate reductoisomerase activity (EC 1.1.1.267)
Where:
  2-C-methyl-D-erythritol-4-phosphate = 2-C-methyl-D-erythritol 4-(dihydrogen phosphate)
Follows, from another pathway: 1-deoxy-D-xylulose-5-phosphate synthase (in Pyridoxal 5'-phosphate biosynthesis)
Followed by: step 3

Step 3. 2-C-methyl-D-erythritol 4-phosphate cytidylyltransferase
2-C-methyl-D-erythritol-4-phosphate + CTP => 4-(cytidine 5'-diphospho)-2-C-methyl-D-erythritol + PPi
Location: plastid stroma
Enzyme or catalyst: LOC109708635, 2-C-methyl-D-erythritol 4-phosphate cytidylyltransferase activity (EC 2.7.7.60)
Where:
  4-(cytidine 5'-diphospho)-2-C-methyl-D-erythritol = 4-CDP-2-C-methyl-D-erythritol
Followed by: step 4

Step 4. 4-(cytidine 5'-diphospho)-2-C-methyl-D-erythritol kinase
4-(cytidine 5'-diphospho)-2-C-methyl-D-erythritol + ATP => 2-phospho-4-(cytidine 5'-diphospho)-2-C-methyl-D-erythritol + ADP
Location: plastid stroma
Enzyme or catalyst: LOC109727766, 4-(cytidine 5'-diphospho)-2-C-methyl-D-erythritol kinase activity (EC 2.7.1.148)
Where:
  2-phospho-4-(cytidine 5'-diphospho)-2-C-methyl-D-erythritol = 4-CDP-2-C-methyl-D-erythritol 2-phosphate
Followed by: step 5

Step 5. 2-C-methyl-D-erythritol 2,4-cyclodiphosphate synthase
2-phospho-4-(cytidine 5'-diphospho)-2-C-methyl-D-erythritol => 2-C-methyl-D-erythritol-2,4-cyclodiphosphate + cytidine 5'-monophosphate
Location: plastid stroma
Enzyme or catalyst: Homologues of eukaryotic aspartyl protease domain containing protein (LOC_OS07G40260.1), 2-C-methyl-D-erythritol 2,4-cyclodiphosphate synthase activity (EC 4.6.1.12)
Where:
  2-C-methyl-D-erythritol-2,4-cyclodiphosphate = 2-C-methyl-D-erythritol 2,4-cyclic diphosphate
  Homologues of eukaryotic aspartyl protease domain containing protein (LOC_OS07G40260.1) = any of Aco012371.1.path1, LOC109721250
Followed by: step 6

Step 6. 1-hydroxy-2-methyl-2-(E)-butenyl 4-diphosphate+H2O+a protein disulfide->2-C-methyl-D-erythritol-2,4-cyclodiphosphate+a protein dithiol
2-C-methyl-D-erythritol-2,4-cyclodiphosphate + a protein dithiol => 1-hydroxy-2-methyl-2-(E)-butenyl 4-diphosphate + a protein disulfide + H2O
Location: plastid stroma
Enzyme or catalyst: Aco006995.1.path1, oxidoreductase activity, acting on CH or CH2 groups, disulfide as acceptor (EC 1.17.4)
Where:
  a protein dithiol = protein dithiol
  1-hydroxy-2-methyl-2-(E)-butenyl 4-diphosphate = (2E)-4-hydroxy-3-methylbut-2-en-1-yl diphosphate
  a protein disulfide = protein disulfide

Step 7. 1-hydroxy-2-methyl-2-(E)-butenyl 4-diphosphate+NAD(P)H+H+->delta3-isopentenyl-PP+NAD(P)++H2O
1-hydroxy-2-methyl-2-(E)-butenyl 4-diphosphate + NAD(P)H + H+ => IPPP + H2O + NAD(P)+
Location: plastid stroma
Enzyme or catalyst: LOC109721338, 4-hydroxy-3-methylbut-2-enyl diphosphate reductase activity (EC 1.17.7.4)
Where:
  NAD(P)H = any of NADH, NADPH
  IPPP = isopentenyl diphosphate(3-)
  NAD(P)+ = any of NAD+, NADP+
Followed by: step 8
Leads on, in another pathway, to: isopentenyl-diphosphate delta-isomerase (in Mevalonate pathway)

Step 8. Isopentenyl-diphosphate delta-isomerase
IPPP => DMAPP
Location: plastid stroma
Where:
  DMAPP = prenyl diphosphate
Follows, from another pathway: diphosphomevalonate decarboxylase (in Mevalonate pathway)

Step 9. 1-hydroxy-2-methyl-2-(E)-butenyl 4-diphosphate+NAD(P)H+H+->dimethylallyl-PP+NAD(P)++H2O
1-hydroxy-2-methyl-2-(E)-butenyl 4-diphosphate + NAD(P)H + H+ => DMAPP + NAD(P)+ + H2O
Location: plastid stroma
Enzyme or catalyst: LOC109721338, 4-hydroxy-3-methylbut-2-enyl diphosphate reductase activity (EC 1.17.7.4)

Participating genes (9): Aco006995.1.path1, Aco012371.1.path1, Aco014946.1.path1, LOC109708635, LOC109716292, LOC109716585, LOC109721250, LOC109721338, LOC109727766